Homologous recombination - Homoserinibacter sp. YIM 151385
KEGG pathway hom03440
Organism: Homoserinibacter sp. YIM 151385 (Prokaryotes > Bacteria > Actinomycetota > Homoserinibacter)
Derived from the reference map by orthology, which does not show that the pathway is active here.
Only part of this genome's gene assignments is listed here.
Class: Genetic Information Processing > Replication and repair

Genes
- ruvC (OF852_03595): crossover junction endodeoxyribonuclease RuvC [K01159; EC 3.1.21.10]
- dnaB (OF852_10070): replicative DNA helicase [K02314; EC 5.6.2.3]
- dnaG (OF852_02255): DNA primase [K02316; EC 2.7.7.101]
- polA (OF852_03285): DNA polymerase I [K02335; EC 2.7.7.7]
- dnaE (OF852_03885): DNA polymerase III subunit alpha [K02337; EC 2.7.7.7]
- dnaN (OF852_09965): DNA polymerase III subunit beta [K02338; EC 2.7.7.7]
- holA (OF852_05025): DNA polymerase III subunit delta [K02340; EC 2.7.7.7]
- OF852_07910: DNA polymerase III subunit delta' [K02341; EC 2.7.7.7]
- OF852_00485: 3'-5' exonuclease [K02342; EC 2.7.7.7]
- OF852_03035: 3'-5' exonuclease [K02342; EC 2.7.7.7]
- OF852_08035: DNA polymerase III subunit gamma and tau [K02343; EC 2.7.7.7]
- ssb (OF852_02795): single-stranded DNA-binding protein [K03111]
- OF852_05580: single-stranded DNA-binding protein [K03111]
- OF852_10055: single-stranded DNA-binding protein [K03111]
- ruvA (OF852_03590): Holliday junction branch migration protein RuvA [K03550]
- ruvB (OF852_03585): Holliday junction branch migration DNA helicase RuvB [K03551; EC 5.6.2.4]
- recA (OF852_04765): recombinase RecA [K03553]
- recO (OF852_02165): DNA repair protein RecO [K03584]
- recF (OF852_09960): DNA replication/repair protein RecF [K03629]
- recN (OF852_04520): DNA repair protein RecN [K03631]
- OF852_00150: DEAD/DEAH box helicase [K03654; EC 5.6.2.4]
- recQ (OF852_10955): DNA helicase RecQ [K03654; EC 5.6.2.4]
- OF852_06465: ATP-dependent DNA helicase RecG [K03655; EC 5.6.2.4]
- OF852_00805: ATP-dependent helicase [K03657; EC 5.6.2.4]
- OF852_12605: UvrD-helicase domain-containing protein [K03657; EC 5.6.2.4]
- OF852_03410: primosomal protein N' [K04066; EC 5.6.2.4]
- recR (OF852_08030): recombination mediator RecR [K06187]
